# Aminoacyl-tRNA biosynthesis - Antennarius striatus (striated frogfish)
KEGG pathway astr00970
Organism: Antennarius striatus (striated frogfish) (Eukaryotes > Animals > Fishes > other Teleostei)
Projected from a reference pathway through KEGG orthologs, so not all of it need apply to this organism.
Class: Genetic Information Processing > Translation

Reactions
L-Tyrosine => L-Tyrosyl-tRNA(Tyr). ATP + L-Tyrosine + tRNA(Tyr) <=> AMP + Diphosphate + L-Tyrosyl-tRNA(Tyr) (R02918, EC 6.1.1.1). Catalysed by tyrosyl-tRNA synthetase: yars2 (137594328), yars1 (137607006).
L-Alanine => L-Alanyl-tRNA. ATP + L-Alanine + tRNA(Ala) <=> AMP + Diphosphate + L-Alanyl-tRNA (R03038, EC 6.1.1.7). Catalysed by alanyl-tRNA synthetase: aars1 (137594030), aars2 (137600543).
L-Arginine => L-Arginyl-tRNA(Arg). ATP + L-Arginine + tRNA(Arg) <=> AMP + Diphosphate + L-Arginyl-tRNA(Arg) (R03646, EC 6.1.1.19). Catalysed by arginyl-tRNA synthetase: rars1 (137605978), rars2 (137613144).
L-Asparagine => L-Asparaginyl-tRNA(Asn). ATP + L-Asparagine + tRNA(Asn) <=> AMP + Diphosphate + L-Asparaginyl-tRNA(Asn) (R03648, EC 6.1.1.22). Catalysed by asparaginyl-tRNA synthetase: nars2 (137596489), nars1 (137608250).
L-Asparaginyl-tRNA(Asn) => L-Aspartyl-tRNA(Asn). L-Asparaginyl-tRNA(Asn) + L-Glutamate + Orthophosphate + ADP <=> L-Aspartyl-tRNA(Asn) + L-Glutamine + ATP + H2O (R04212, EC 6.3.5.6). Catalysed by aspartyl-tRNA(Asn)/glutamyl-tRNA(Gln) amidotransferase subunit A: qrsl1 (137611141); aspartyl-tRNA(Asn)/glutamyl-tRNA(Gln) amidotransferase subunit B: gatb (137600352); aspartyl-tRNA(Asn)/glutamyl-tRNA(Gln) amidotransferase subunit C: gatc (137592945).
L-Cysteine => L-Cysteinyl-tRNA(Cys). ATP + L-Cysteine + tRNA(Cys) <=> AMP + Diphosphate + L-Cysteinyl-tRNA(Cys) (R03650, EC 6.1.1.16). Catalysed by cysteinyl-tRNA synthetase: cars2 (137591147), cars1 (137598138).
L-Glutamine => Glutaminyl-tRNA. ATP + L-Glutamine + tRNA(Gln) <=> AMP + Diphosphate + Glutaminyl-tRNA (R03652, EC 6.1.1.18). Catalysed by glutaminyl-tRNA synthetase: qars1 (137607283).
Glutaminyl-tRNA => L-Glutamyl-tRNA(Gln). Glutaminyl-tRNA + L-Glutamate + Orthophosphate + ADP <=> L-Glutamyl-tRNA(Gln) + L-Glutamine + ATP + H2O (R03905, EC 6.3.5.7). Catalysed by aspartyl-tRNA(Asn)/glutamyl-tRNA(Gln) amidotransferase subunit A: qrsl1; aspartyl-tRNA(Asn)/glutamyl-tRNA(Gln) amidotransferase subunit B: gatb; aspartyl-tRNA(Asn)/glutamyl-tRNA(Gln) amidotransferase subunit C: gatc.
Glycine => Glycyl-tRNA(Gly). ATP + Glycine + tRNA(Gly) <=> AMP + Diphosphate + Glycyl-tRNA(Gly) (R03654, EC 6.1.1.14). Catalysed by glycyl-tRNA synthetase: 137587555, 137614188.
L-Histidine => L-Histidyl-tRNA(His). ATP + L-Histidine + tRNA(His) <=> AMP + Diphosphate + L-Histidyl-tRNA(His) (R03655, EC 6.1.1.21). Catalysed by histidyl-tRNA synthetase: hars (137602307).
L-Isoleucine => L-Isoleucyl-tRNA(Ile). ATP + L-Isoleucine + tRNA(Ile) <=> AMP + Diphosphate + L-Isoleucyl-tRNA(Ile) (R03656, EC 6.1.1.5). Catalysed by isoleucyl-tRNA synthetase: iars1 (137595682), iars2 (137610552).
L-Leucine => L-Leucyl-tRNA. ATP + L-Leucine + tRNA(Leu) <=> AMP + Diphosphate + L-Leucyl-tRNA (R03657, EC 6.1.1.4). Catalysed by leucyl-tRNA synthetase: lars2 (137602113), 137605934.
L-Lysine => L-Lysyl-tRNA. ATP + L-Lysine + tRNA(Lys) <=> AMP + Diphosphate + L-Lysyl-tRNA (R03658, EC 6.1.1.6). Catalysed by lysyl-tRNA synthetase, class II: kars1 (137587804).
L-Methionine => L-Methionyl-tRNA. ATP + L-Methionine + tRNA(Met) <=> AMP + Diphosphate + L-Methionyl-tRNA (R03659, EC 6.1.1.10). Catalysed by methionyl-tRNA synthetase: mars1 (137595535), mars2 (137602309).
L-Methionyl-tRNA + 10-Formyltetrahydrofolate <=> Tetrahydrofolate + N-Formylmethionyl-tRNA (R03940, EC 2.1.2.9). Catalysed by methionyl-tRNA formyltransferase: mtfmt (137597666).
L-Phenylalanine => L-Phenylalanyl-tRNA(Phe). ATP + L-Phenylalanine + tRNA(Phe) <=> AMP + Diphosphate + L-Phenylalanyl-tRNA(Phe) (R03660, EC 6.1.1.20). Catalysed by phenylalanyl-tRNA synthetase alpha chain: farsa (137609708), fars2 (137614213); phenylalanyl-tRNA synthetase beta chain: farsb (137597018).
L-Proline => L-Prolyl-tRNA(Pro). ATP + L-Proline + tRNA(Pro) <=> AMP + Diphosphate + L-Prolyl-tRNA(Pro) (R03661, EC 6.1.1.15). Catalysed by prolyl-tRNA synthetase: pars2 (137599208); bifunctional glutamyl/prolyl-tRNA synthetase: eprs1 (137598688).
L-Serine => L-Seryl-tRNA(Ser). ATP + L-Serine + tRNA(Ser) <=> AMP + Diphosphate + L-Seryl-tRNA(Ser) (R03662, EC 6.1.1.11). Catalysed by seryl-tRNA synthetase: sars2 (137596609), sars1 (137602786).
L-Threonine => L-Threonyl-tRNA(Thr). ATP + L-Threonine + tRNA(Thr) <=> AMP + Diphosphate + L-Threonyl-tRNA(Thr) (R03663, EC 6.1.1.3). Catalysed by threonyl-tRNA synthetase: tars3 (137592477), tars1 (137593077).
L-Tryptophan => L-Tryptophanyl-tRNA(Trp). ATP + L-Tryptophan + tRNA(Trp) <=> AMP + Diphosphate + L-Tryptophanyl-tRNA(Trp) (R03664, EC 6.1.1.2). Catalysed by tryptophanyl-tRNA synthetase: wars2 (137605157), wars1 (137610758).
L-Valine => L-Valyl-tRNA(Val). ATP + L-Valine + tRNA(Val) <=> AMP + Diphosphate + L-Valyl-tRNA(Val) (R03665, EC 6.1.1.9). Catalysed by valyl-tRNA synthetase: vars1 (137601637), vars2 (137606901).
L-Aspartate => L-Aspartyl-tRNA(Asp). tRNA(Asp) + L-Aspartate + ATP <=> L-Aspartyl-tRNA(Asp) + Diphosphate + AMP (R05577, EC 6.1.1.12). Catalysed by aspartyl-tRNA synthetase: dars2 (137612074); aspartyl-tRNA synthetase: dars1 (137604927).
L-Glutamate => L-Glutamyl-tRNA(Glu). tRNA(Glu) + L-Glutamate + ATP <=> L-Glutamyl-tRNA(Glu) + Diphosphate + AMP (R05578, EC 6.1.1.17). Catalysed by glutamyl-tRNA synthetase: ears2 (137599664); bifunctional glutamyl/prolyl-tRNA synthetase: eprs1.
L-Serine => L-Seryl-tRNA(Sec). ATP + L-Serine + tRNA(Sec) <=> AMP + Diphosphate + L-Seryl-tRNA(Sec) (R08218, EC 6.1.1.11). Catalysed by seryl-tRNA synthetase: sars2, sars1.
L-Seryl-tRNA(Sec) => O-Phosphoseryl-tRNA(Sec). L-Seryl-tRNA(Sec) + ATP <=> O-Phosphoseryl-tRNA(Sec) + ADP (R08223, EC 2.7.1.164). Catalysed by O-phosphoseryl-tRNA(Sec) kinase: pstk (137588478).
O-Phosphoseryl-tRNA(Sec) => L-Selenocysteinyl-tRNA(Sec). O-Phosphoseryl-tRNA(Sec) + Selenophosphoric acid + H2O <=> L-Selenocysteinyl-tRNA(Sec) + 2 Orthophosphate (R08224, EC 2.9.1.2). Catalysed by O-phospho-L-seryl-tRNASec:L-selenocysteinyl-tRNA synthase: sepsecs (137590433).
